Organism: Aegilops tauschii
Source: PlantRegMap
Method: promoter scan with the factor's binding motif, no further support

Genes with the motif in their promoter (484):
F775_21600, F775_18683, F775_30133, F775_25057, F775_23687, F775_01175, F775_16120, F775_04245, F775_52086, F775_23437, F775_29356, F775_19902, F775_05018, F775_04067, F775_12832, F775_09386, F775_19982, F775_52620, F775_31710, F775_22865, F775_12884, F775_25502, F775_25352, F775_09215, F775_03754,
F775_02427, F775_06779, F775_06645, F775_11603, EPlATAG00000002870, F775_23744, F775_31844, F775_13356, F775_16780, F775_09810, F775_27062, F775_22020, F775_06978, F775_23815, F775_03270, F775_19306, F775_20320, EPlATAG00000001490, F775_28366, F775_29958, F775_15539, F775_52522, F775_17378, F775_09034, F775_28419,
F775_16588, F775_01822, F775_24662, F775_02869, F775_27687, F775_05512, F775_13325, F775_06151, F775_18148, F775_24910, F775_30305, F775_12132, F775_25329, F775_04051, F775_16012, F775_15845, F775_01392, F775_20148, EPlATAG00000000489, F775_24245, F775_23660, F775_10656, F775_24002, EPlATAG00000001275, F775_23396,
F775_07913, EPlATAG00000002315, F775_20683, F775_06594, F775_09547, F775_26291, EPlATAG00000002508, F775_15590, F775_32218, F775_00792, F775_32830, F775_43462, F775_14904, F775_21463, F775_16931, F775_03126, F775_04937, F775_03291, F775_01497, F775_14104, F775_17356, F775_14752, F775_08237, F775_14835, F775_26378,
F775_52349, F775_20173, F775_05968, F775_04714, F775_14588, F775_26526, F775_13845, F775_08367, F775_08802, F775_20279, F775_15875, F775_18529, EPlATAG00000001680, F775_27794, F775_28562, F775_03489, F775_29985, F775_14838, F775_17586, F775_32246, F775_16328, F775_26788, F775_21938, F775_22622, EPlATAG00000000250,
F775_09111, F775_13597, F775_19672, F775_17607, F775_09458, EPlATAG00000010078, F775_30974, EPlATAG00000000178, F775_13484, F775_10355, F775_24968, F775_22481, F775_14583, F775_12737, F775_18597, F775_15380, F775_25767, F775_18185, F775_01016, F775_03523, F775_09200, F775_06730, F775_29176, F775_25069, F775_30548,
F775_32039, F775_05285, F775_08254, F775_15163, F775_15920, F775_08932, F775_52653, EPlATAG00000000314, F775_25001, F775_13459, F775_17490, F775_29800, F775_11905, F775_27162, F775_32966, F775_05569, F775_05022, F775_21079, F775_28328, F775_20295, EPlATAG00000002717, F775_21918, F775_27088, F775_23809, F775_29677,
F775_20925, F775_03179, EPlATAG00000002996, F775_28643, F775_17191, F775_29329, F775_31291, F775_11348, F775_32538, F775_31656, F775_17041, F775_12929, F775_16831, F775_13334, F775_09140, F775_04602, F775_31717, F775_52471, F775_09084, F775_05937, F775_01752, F775_03694, F775_52363, F775_42665, F775_09979,
F775_12397, F775_11987, F775_12877, F775_32907, EPlATAG00000001563, F775_07362, F775_28155, F775_24469, F775_01112, F775_26907, F775_21242, F775_22517, F775_12840, F775_05785, F775_27821, F775_13370, F775_06388, EPlATAG00000002379, F775_04556, F775_24444, F775_23955, F775_06465, F775_24080, F775_52539, F775_30358,
EPlATAG00000000189, F775_16416, EPlATAG00000002958, F775_01725, F775_15592, F775_15107, F775_31797, F775_09163, F775_04841, F775_13779, F775_04893, F775_00387, F775_25288, F775_19232, F775_10160, F775_29153, EPlATAG00000001587, F775_19911, F775_02249, F775_27531, F775_26631, F775_13086, F775_17033, F775_04048, F775_20999,
F775_20944, F775_05036, F775_17269, F775_17467, F775_43625, F775_31802, F775_16084, F775_24971, F775_32968, F775_26489, F775_08420, F775_32498, F775_00766, F775_22966, F775_52606, F775_27635, F775_13121, F775_17760, F775_19168, F775_02394, F775_33041, F775_21328, F775_32254, F775_26441, F775_52337,
F775_32111, F775_01315, F775_16367, F775_24354, F775_25991, F775_17714, F775_00295, F775_32645, F775_23426, F775_42378, F775_03792, F775_28506, F775_03636, F775_19419, F775_12515, F775_01035, F775_10834, F775_08031, EPlATAG00000001615, F775_43120, F775_05422, F775_11544, F775_17539, F775_21093, F775_02005,
F775_31186, F775_14897, F775_10356, F775_43950, F775_18126, F775_22498, F775_06724, F775_08162, F775_01446, F775_11562, F775_12901, F775_31639, F775_11876, EPlATAG00000002290, F775_19676, F775_02177, F775_05516, F775_22075, F775_04305, F775_01123, F775_14618, EPlATAG00000001019, F775_25339, F775_18651, F775_14412,
F775_25313, F775_05412, F775_08719, F775_30138, F775_00338, F775_01764, F775_28663, F775_10521, F775_11231, EPlATAG00000000425, F775_31756, EPlATAG00000000687, F775_52309, F775_30404, F775_02756, F775_52526, F775_12951, F775_02226, EPlATAG00000000327, F775_16997, F775_20749, F775_14294, F775_07157, EPlATAG00000001131, F775_17368,
F775_42793, F775_25440, F775_03098, F775_13606, F775_05863, F775_16126, F775_26625, F775_12688, F775_11514, F775_25512, F775_16489, F775_20744, F775_21314, F775_04974, F775_25369, F775_15697, F775_32413, F775_12100, F775_02180, F775_02111, F775_06524, F775_33270, EPlATAG00000000220, F775_19374, F775_30130,
F775_52314, F775_31966, F775_11580, F775_19287, F775_43804, F775_14538, F775_14853, F775_52553, F775_22065, F775_16521, F775_28434, F775_08530, F775_06316, F775_20696, F775_17015, F775_09855, F775_07160, F775_42748, F775_17253, F775_08567, F775_25406, F775_43609, F775_25296, F775_23127, F775_28311,
F775_12260, F775_11051, F775_19126, F775_11256, F775_13970, F775_30216, F775_30558, F775_06435, F775_21171, F775_27383, F775_07011, F775_10784, F775_03747, F775_04567, F775_21234, F775_27076, F775_28429, F775_22292, F775_07026, F775_23903, F775_21174, F775_10209, F775_20299, F775_14603, F775_25334,
F775_27610, F775_09047, EPlATAG00000001781, F775_21585, F775_32716, F775_13302, F775_18525, F775_04194, F775_07150, F775_13979, F775_18069, F775_02285, F775_30232, F775_04495, F775_27480, F775_00552, F775_06000, F775_30145, F775_43431, F775_02776, F775_25176, F775_42560, F775_06956, F775_42321, F775_11500,
F775_15252, F775_52569, F775_27950, EPlATAG00000010111, F775_30044, F775_17692, F775_32794, F775_04995, F775_24714, F775_15058, F775_05749, F775_23190, F775_01929, F775_52405, F775_27646, F775_11636, F775_11701, EPlATAG00000010034, F775_25474, F775_18985, F775_28100, F775_12791, F775_03781, F775_20658, F775_04775,
F775_03976, F775_16545, F775_26647, F775_20381, F775_26386, F775_10889, F775_22372, F775_33127, F775_17877

Regulon: F775_20298 targets
